# Xylene degradation - Thalassotalea fonticola
KEGG pathway tft00622
Organism: Thalassotalea fonticola (Prokaryotes > Bacteria > other Gammaproteobacteria > Thalassotalea)
Projected from a reference pathway through KEGG orthologs, so not all of it need apply to this organism.
Only part of this genome's gene assignments is listed here.
Class: Metabolism > Xenobiotics biodegradation and metabolism

## Reactions
  2-Hydroxy-2,4-pentadienoate => 4-Hydroxy-2-oxopentanoate. 2-Hydroxy-2,4-pentadienoate + H2O <=> 4-Hydroxy-2-oxopentanoate (R02601, EC 4.2.1.80). Catalysed by 2-keto-4-pentenoate hydratase: mhpD (RI844_19340).
  4-Hydroxy-2-oxopentanoate => Pyruvate + Acetaldehyde. Acetaldehyde + Pyruvate <=> 4-Hydroxy-2-oxopentanoate (R00750, EC 4.1.3.39). Catalysed by 4-hydroxy 2-oxovalerate aldolase: dmpG (RI844_19350).
  Acetaldehyde <=> Acetyl-CoA. Acetaldehyde + CoA + NAD+ <=> Acetyl-CoA + NADH + H+ (R00228, EC 1.2.1.10). Catalysed by acetaldehyde dehydrogenase: RI844_19345.
